RNA processing > organelle machinery
Miscanthus sinensis, MapMan bin assignment (PLAZA 5.0)

Identifier: 16.11
Parent bin: RNA processing
Child terms with annotated genes: RNA processing > organelle machinery > ribonuclease activities (24); RNA processing > organelle machinery > plastidial mRNA stabilisation (10); RNA processing > organelle machinery > RNA modification (116); RNA processing > organelle machinery > pre-mRNA splicing (56); RNA processing > organelle machinery > post-transcriptional gene expression regulation (21)

RNA processing > organelle machinery > ribonuclease activities (24):
- Misin04G080800
- Misin06G254500
- Misin14G063300
- Misin15G080200
- Misin05G270900
- Misin19G137700
- Misin09G031300
- Misin05G032600
- Misin07G408100
- Misin06G319200
- Misin08G074400
- Misin03G037900
- Misin10G040600
- Misin04G000500
- Misin05G342500
- Misin08G068100
- Misin03G083500
- Misin06G258400
- Misin08G201800
- Misin07G097500
- Misin07G068200
- Misin06G025600
- Misin06G259200
- MisinT401600

RNA processing > organelle machinery > plastidial mRNA stabilisation (10):
- Misin01G337900
- Misin02G329600
- Misin03G012400
- Misin03G122300
- Misin03G346400
- Misin04G031800
- Misin04G125200
- Misin04G367800
- Misin11G202000
- Misin13G150200

RNA processing > organelle machinery > RNA modification (116):
- Misin16G141500
- Misin14G046000
- Misin06G113800
- Misin15G021500
- Misin03G165500
- Misin12G225800
- Misin12G225000
- Misin01G051500
- Misin03G300100
- Misin05G308900
- Misin06G394100
- Misin04G339500
- Misin02G035400
- Misin14G096600
- Misin06G163900
- MisinT158200
- Misin02G094600
- Misin03G212200
- Misin04G391600
- Misin16G139000
- MisinT249700
- Misin19G083500
- Misin01G018400
- Misin12G154600
- Misin03G310900
- Misin07G231800
- Misin14G052600
- Misin12G086400
- Misin07G319900
- Misin06G205500
- Misin06G301300
- MisinT352700
- Misin07G232200
- Misin03G031100
- Misin06G383200
- Misin05G370600
- Misin05G058900
- MisinT541300
- Misin01G075600
- Misin02G251400
- Misin01G294600
- Misin02G457600
- Misin05G164000
- Misin19G139800
- Misin02G046500
- Misin18G006800
- Misin03G082000
- Misin01G108400
- Misin05G183200
- MisinT212100
- Misin01G259200
- Misin06G407300
- Misin07G241300
- Misin02G457500
- Misin15G115000
- Misin02G225200
- Misin15G074500
- Misin01G487300
- Misin19G100500
- Misin16G243400
- Misin05G338200
- Misin19G027200
- Misin18G070400
- Misin02G458300
- Misin05G269900
- Misin11G174200
- Misin11G106900
- Misin19G065100
- Misin07G514700
- Misin13G097400
- MisinT372300
- MisinT288500
- Misin08G032700
- Misin07G261500
- Misin12G090400
- Misin06G180800
- Misin11G142200
- Misin11G089300
- MisinT443500
- Misin04G109100
- Misin06G157900
- Misin10G081800
- Misin11G083500
- Misin04G070800
- Misin18G028400
- Misin01G463700
- Misin05G130800
- Misin13G160400
- Misin09G134300
- Misin07G033600
- MisinT212200
- MisinT522300
- Misin18G102000
- Misin10G107200
- Misin17G092000
- Misin06G257600
- Misin02G097500
- Misin06G108800
- Misin10G123600
- Misin18G139400
- MisinT288600
- Misin01G232200
- Misin01G109600
- Misin12G204400
- Misin02G003600
- Misin13G174600
- MisinT325200
- Misin17G250900
- Misin07G250500
- Misin04G191700
- Misin01G463800
- Misin17G264100
- Misin07G494200
- Misin04G079600
- Misin02G284300
- Misin05G312400

RNA processing > organelle machinery > pre-mRNA splicing (56):
- Misin01G020900
- Misin01G057700
- Misin02G001600
- Misin02G042800
- Misin03G016100
- Misin03G107900
- Misin03G237400
- Misin03G250800
- Misin03G290200
- Misin04G278700
- Misin04G315600
- Misin05G076500
- Misin05G145800
- Misin05G241200
- Misin05G306400
- Misin05G369100
- Misin06G045000
- Misin06G132900
- Misin06G297000
- Misin06G340600
- Misin07G064100
- Misin07G097400
- Misin07G114500
- Misin07G124800
- Misin07G127700
- Misin07G239700
- Misin07G327100
- Misin07G458000
- Misin07G483500
- Misin07G516200
- Misin08G074500
- Misin08G114200
- Misin08G171500
- Misin08G240100
- Misin08G253700
- Misin08G278400
- Misin08G287300
- Misin09G201900
- Misin10G126100
- Misin10G148000
- Misin11G099600
- Misin13G175800
- Misin14G161100
- Misin15G174900
- Misin16G055200
- Misin16G134900
- Misin16G240200
- Misin17G050900
- Misin17G135200
- Misin17G225000
- Misin17G247900
- Misin18G214600
- Misin18G245100
- Misin19G214800
- MisinT224100
- MisinT252500

RNA processing > organelle machinery > post-transcriptional gene expression regulation (21):
- Misin18G214100
- Misin06G184500
- Misin13G061200
- Misin05G182100
- Misin16G027300
- Misin01G381400
- Misin04G340800
- Misin13G058800
- Misin16G213600
- Misin04G314800
- Misin03G289500
- Misin11G122500
- Misin02G298000
- Misin02G367700
- Misin19G192800
- MisinT399400
- Misin06G217900
- Misin08G049000
- Misin07G133200
- Misin03G304500
- Misin05G218900
